CKAP4
Organism: Pan troglodytes

Ligands in cell-cell communication lists:
DKK1: listed by ConnectomeDB2025; inferred from the human pair; PMID 27322059
DKK3: listed by ConnectomeDB2025; inferred from the human pair; PMID 39571512
FZD8: listed by ConnectomeDB2025; inferred from the human pair; PMID 28893174
SFTPA1: listed by ConnectomeDB2025; inferred from the human pair; PMID 16556726